Phenylalanine metabolism in Neisseria subflava NJ9703
Subsystem of AGORA2 Neisseria subflava NJ9703, a genome-scale metabolic model of Neisseria subflava NJ9703, version 2.01. It holds 12 reactions and 12 genes.
Reactions are grouped by the subsystem they have in other AGORA2 strains.

1. 3-deoxy-D-arabino-heptulosonate 7-phosphate synthetase, EC 4.1.2.15
   D-Erythrose 4-phosphate + H2O + Phosphoenolpyruvate -> 2-Dehydro-3-deoxy-D-arabino-heptonate 7-phosphate + phosphate  (cytoplasm)
   Genes: g.2187.peg.1192 and unknown genes

2. 3-dehydroquinate synthase, EC 4.2.3.4
   2-Dehydro-3-deoxy-D-arabino-heptonate 7-phosphate -> 3-Dehydroquinate + phosphate  (cytoplasm)
   Genes: g.2187.peg.1625

3. 3-dehydroquinate dehydratase, irreversible, EC 4.2.1.10
   3-Dehydroquinate -> 3-Dehydroshikimate + H2O  (cytoplasm)
   Genes: g.2187.peg.292

4. shikimate dehydrogenase, EC 1.1.1.25
   3-Dehydroshikimate + H+ + NADPH <-> NADP+ + Shikimate  (cytoplasm)
   Genes: g.2187.peg.140

5. shikimate kinase, EC 2.7.1.71
   ATP + Shikimate -> ADP + H+ + Shikimate 5-phosphate  (cytoplasm)
   Genes: 546268.4.2030_1.peg

6. 3-phosphoshikimate 1-carboxyvinyltransferase, EC 2.5.1.19
   Phosphoenolpyruvate + Shikimate 5-phosphate <-> 5-O-(1-Carboxyvinyl)-3-phosphoshikimate + phosphate  (cytoplasm)
   Genes: 546268.4.1117.peg

7. chorismate synthase, EC 4.2.3.5
   5-O-(1-Carboxyvinyl)-3-phosphoshikimate -> chorismate + phosphate  (cytoplasm)
   Genes: 546268.4.829_9.peg

8. chorismate mutase, EC 5.4.99.5
   chorismate -> Prephenate  (cytoplasm)
   Genes: 546268.4.724_10_13.peg

9. L-arogenate:2-oxoglutarate aminotransferase, EC 2.6.1.57
   L-Arogenate + Oxaloacetate <-> L-aspartate + Prephenate  (cytoplasm)
   Genes: 546268.4.1828_16.peg or 546268.4.1836_21.peg or 546268.4.858_20.peg

10. prephenate dehydratase, EC 4.2.1.51
   H+ + Prephenate -> CO2 + H2O + keto-phenylpyruvate  (cytoplasm)
   Genes: 546268.4.724_10_13.peg

11. Phenylalanine Transaminase, EC 2.6.1.1, 2.6.1.42, 2.6.1.5, 2.6.1.57, 2.6.1.58, 2.6.1.9
   2-Oxoglutarate + L-phenylalanine <-> L-glutamate + keto-phenylpyruvate  (cytoplasm)
   Genes: 546268.4.1828_16.peg or 546268.4.1836_21.peg or 546268.4.858_20.peg

12. L-Phenylalanine Carboxy-Lyase, EC 4.1.1.28, 4.1.1.53
   H+ + L-phenylalanine -> CO2 + 2-phenylethanamine  (cytoplasm)
   Genes: g.2187.peg.1737